Sulfate assimilation in Trichophyton benhamiae CBS 112371

Class: Sulfur metabolism. Proteins placed by automatic annotation (unreviewed entries).

Member: adenylyl-sulfate kinase (EC 2.7.1.25); sulfate adenylyltransferase (EC 2.7.7.4). Genes: MET3 (ARB_07278, D4ASR3)
  adenosine 5'-phosphosulfate + ATP = 3'-phosphoadenylyl sulfate + ADP + H(+) [RHEA:24152]
  sulfate + ATP + H(+) = adenosine 5'-phosphosulfate + diphosphate [RHEA:18133]
